Glutamate metabolism in Paracoccus zeaxanthinifaciens ATCC 21588
Subsystem of EMBL GEMs Paracoccus zeaxanthinifaciens ATCC 21588, a genome-scale metabolic model of Paracoccus zeaxanthinifaciens ATCC 21588. It holds 6 reactions and 8 genes.
The model file names no subsystems; reactions are grouped by the subsystem or pathway that their identifiers have in BiGG, VMH, KEGG or MetaCyc, so a group may be only a fragment of its pathway.

1. Glutaminase (GLUNpp), EC 6.3.5.5
   L-Glutamine + H2O => L-Glutamate + Ammonium  (periplasm)
   Genes: WP_022707056.1

2. Glutamine synthetase (GLNS), EC 6.3.1.2
   ATP + L-Glutamate + Ammonium => ADP + L-Glutamine + H+ + Phosphate  (cytosol)
   Genes: WP_022706570.1 or WP_022706581.1 or WP_022707997.1

3. Glutaminase (GLUN), EC 6.3.5.5
   L-Glutamine + H2O => L-Glutamate + Ammonium  (cytosol)
   Genes: WP_022708429.1

4. Glutamate dehydrogenase  NAD (GLUDxi), EC 1.4.1.4
   L-Glutamate + H2O + NAD+ => 2-Oxoglutarate + H+ + NADH + Ammonium  (cytosol)
   Genes: WP_022705876.1

5. Glutamate dehydrogenase (NADP) (GLUDy), EC 1.4.1.4
   L-Glutamate + H2O + NADP+ <=> 2-Oxoglutarate + H+ + NADPH + Ammonium  (cytosol)
   Genes: WP_022705876.1

6. Glutamate synthase (NADPH) (GLUSy), EC 1.4.1.13
   2-Oxoglutarate + L-Glutamine + H+ + NADPH => 2 L-Glutamate + NADP+  (cytosol)
   Genes: WP_022706995.1 and WP_028725725.1

Genes: WP_022706570.1, WP_022706581.1, WP_022707997.1, WP_022705876.1, WP_022708429.1, WP_022707056.1, WP_022706995.1, WP_028725725.1